Protein modification > glycosylation > N-linked glycosylation > dolichol-phosphate-linked oligosaccharide precursor assembly > alpha-1,2-mannosyltransferase (ALG11)
Micromonas commoda, MapMan bin assignment (PLAZA 5.0)

Identifier: 18.1.1.4.5
Parent bin: Protein modification > glycosylation > N-linked glycosylation > dolichol-phosphate-linked oligosaccharide precursor assembly

Genes assigned to this bin (1):
- MCO10G125
